Glycerol degradation via glycerol kinase pathway in Thermoflexibacter ruber

Class: Polyol metabolism. Proteins placed by automatic annotation (unreviewed entries).

Sub-pathway: sn-glycerol 3-phosphate from glycerol
Step 1 of 1: glycerol kinase (EC 2.7.1.30). Genes: glpK (SAMN04488541_100395, A0A1I2BNM6)
  glycerol + ATP = sn-glycerol 3-phosphate + ADP + H(+) [RHEA:21644]
